Organism: Digitaria exilis
Source: MapMan bin assignment (PLAZA 5.0)

Transcription factor protease (2):
Dexi4B01G0006150, Dexi4A01G0004770

Transcription factor protease (2):
Dexi5A01G0022040, Dexi5B01G0022140

Transcription factor (4):
Dexi3A01G0023950, Dexi2B01G0033790, Dexi2A01G0035050, Dexi3B01G0024630

Regulatory co-chaperone (7):
Dexi4B01G0000310, Dexi4A01G0000300, Dexi4B01G0000360, Dexi1A01G0000620, Dexi1B01G0000520, DexiUA01G0016350, DexiUA01G0010800

MapMan bin: Multi-process regulation > UPR (Unfolded Protein Response) signalling > S1P/S2P-bZIP17/28 pathway
Identifier: 27.11.2
Parent bin: Multi-process regulation > UPR (Unfolded Protein Response) signalling
Child terms with annotated genes: Multi-process regulation > UPR (Unfolded Protein Response) signalling > S1P/S2P-bZIP17/28 pathway > transcription factor protease (S1P) (2); Multi-process regulation > UPR (Unfolded Protein Response) signalling > S1P/S2P-bZIP17/28 pathway > transcription factor protease (S2P) (2); Multi-process regulation > UPR (Unfolded Protein Response) signalling > S1P/S2P-bZIP17/28 pathway > transcription factor (bZIP17/28) (4); Multi-process regulation > UPR (Unfolded Protein Response) signalling > S1P/S2P-bZIP17/28 pathway > regulatory co-chaperone (BAG7) (7)
